Cell wall organisation > pectin > homogalacturonan > biosynthesis
Lolium perenne, MapMan bin assignment (PLAZA 5.0)

Identifier: 21.3.1.1
Parent bin: Cell wall organisation > pectin > homogalacturonan
Child terms with annotated genes: Cell wall organisation > pectin > homogalacturonan > biosynthesis > GAUT1:GAUT7 galacturonosyltransferase heterodimer (4); Cell wall organisation > pectin > homogalacturonan > biosynthesis > methyltransferase (QUA) (1); Cell wall organisation > pectin > homogalacturonan > biosynthesis > methyltransferase (CGR) (1)

Cell wall organisation > pectin > homogalacturonan > biosynthesis > GAUT1:GAUT7 galacturonosyltransferase heterodimer (4):
V3.Lp_chr4_0G21198 V3.Lp_chr4_0G8004 V3.Lp_chr5_0G17170 V3.Lp_chr5_0G8566

Cell wall organisation > pectin > homogalacturonan > biosynthesis > methyltransferase (QUA) (1):
V3.Lp_chr2_0G19450

Cell wall organisation > pectin > homogalacturonan > biosynthesis > methyltransferase (CGR) (1):
V3.Lp_scaffold_636G28
